EMBL GEMs Parabacteroides chartae DSM 24967: Exchange and demand reactions
Organism: Parabacteroides chartae DSM 24967
149 reactions.

Boundary reactions, extracellular space, both ways: (S)-Propane-1,2-diol; D-Glucose; H2O; H+; L-Leucine; 3-Methylbutanoic acid; L-alanine-D-glutamate-meso-2,6-diaminoheptanedioate; L-Alanine; Chloride; L-alanine-D-glutamate-meso-2,6-diaminoheptanedioate-D-alanine; L-Arabinose; Alpha-L-Arabinan (3 subunits); Acetaldehyde; Acetate; Choline; Phosphate; Adenosine; Ammonium; Adenine; L-Malate; L-Asparagine; L-Cysteine; D-Alanine; L-Glutamine; Glycine; L-Serine; L-Threonine; Allantoin; Cys-Gly; N-Acetyl-D-glucosamine(anhydrous)N-Acetylmuramic acid; D Arabinose; Fe3+; L-Aspartate; Arsenite; Arsenate; Potassium; L-Proline; Cellobiose; Methanol; Butyrate (n-C4:0); Calcium; Choline sulfate; Citrate; Magnesium; Mn2+; Co2+; Zinc; Succinate; Formate; CO2; Core oligosaccharide lipid A; Cu2+; O2; L-Glutamate; Cytidine; Deoxyadenosine; Decanoate (n-C10:0); Deoxycytidine; Dodecanoate (n-C12:0); Deoxyribose; D-Serine; Deoxyuridine; Phosphoethanolamine KDO(2)-lipid (A); D-Galacturonate; Hexadecanoate (n-C16:0); Hexadecenoate (n-C16:1); Octadecanoate (n-C18:0); Octadecenoate (n-C18:1); Tetradecanoate (n-C14:0); Ethanolamine; Ethanol; H2; Fe2+; Enterochelin; Fe-enterobactin; L-Fucose; Fumarate; Sn-Glycero-3-phosphoethanolamine; Glycerophosphoglycerol; D-Galactose; Galactomannan(n=4 repeat units mannose, alpha-1,4 man); Galactomannan (n=600 repeat units mannose, alpha-1,4 man); Galactomannan(n=6 repeat units mannose, alpha-1,4 man); Galactitol; Reduced glutathione; D Gluconate; D-Glucuronate; Beta-1,3/1,4-glucan (Barley, n=6, Glc beta1->3,4 Glc); Beta-1,3/1,4-glucan (Barley, n=4, Glc beta1->3,4 Glc); Glycerol 3-phosphate; D-Glyceraldehyde; Glycine betaine; Glycolate; Glycerol; Oxidized glutathione; Hydrogen peroxide; Guanine; Hydrogen sulfide; Protoheme; 4-Hydroxyphenylacetate; Hypoxanthine; Taurine; Isobutyrate; L-Isoleucine; Indole; Myo-Inositol; KDO(2)-lipid IV(A); Alpha L Arabinan; Lactose; L-alanine-D-glutamate; L-Lactate; Laminaribiose; Laminarin (n=30 repeat units, beta -1,3 glc); Maltoheptaose; Mannotetraose; Undecaprenyl diphosphate; NMN; Nitrite; Nitrate; Uridine; (O16 antigen)x4 core oligosaccharide lipid A; Octanoate (n-C8:0); Phenylacetic acid; Propionate (n-C3:0); L-Prolinylglycine; Pyruvate; Sulfate; L-Valine; Raffinose; Spermidine; Urea; L-Rhamnose; D-Sorbitol; Sulfur; D-tartrate; Thiamin; Thymidine; Toluene; Tetradecenoate (n-C14:1); Undecaprenyl phosphate; Uracil; Xanthine; Xylan (4 backbone units, 1 glcur side chain); Xylotriose; D-Xylose; Xylobiose.
Boundary reactions, cytosol, leaves the system: 4-Hydroxy-benzyl alcohol; 5'-deoxyribose; Lipoate (protein bound).